Organism: Devosia chinhatensis. Proteins placed by automatic annotation (unreviewed entries).

Sub-pathway: sn-glycerol 3-phosphate from glycerol
Step 1 of 1: glycerol kinase (EC 2.7.1.30). Genes: glpK (VE26_00940, A0A0F5FKF0)
  glycerol + ATP = sn-glycerol 3-phosphate + ADP + H(+) [RHEA:21644]

Pathway: glycerol degradation via glycerol kinase pathway (polyol metabolism) in Devosia chinhatensis.
